Organism: Pseudoblastomonas halimionae. Proteins placed by automatic annotation (unreviewed entries).

Sub-pathway: UDP-N-acetyl-alpha-D-glucosamine from N-acetyl-alpha-D-glucosamine 1-phosphate
Step 1 of 1: UDP-N-acetylglucosamine diphosphorylase (EC 2.7.7.23); glucosamine-1-phosphate N-acetyltransferase (EC 2.3.1.157). Genes: glmU (GRI68_06925, A0A6I4U1G1)
  N-acetyl-alpha-D-glucosamine 1-phosphate + UTP + H(+) = UDP-N-acetyl-alpha-D-glucosamine + diphosphate [RHEA:13509]
  alpha-D-glucosamine 1-phosphate + acetyl-CoA = N-acetyl-alpha-D-glucosamine 1-phosphate + CoA + H(+) [RHEA:13725]

Pathway: UDP-N-acetyl-alpha-D-glucosamine biosynthesis (nucleotide-sugar biosynthesis) in Pseudoblastomonas halimionae.
